Polypeptide chain elongation in Schleiferilactobacillus shenzhenensis LY-73

Class: Protein biosynthesis. Proteins placed by automatic annotation (unreviewed entries).

Other members. Genes: efp1 (L248_1744, U4TKN5), efp (L248_2631, U4TUK8)
